Organism: Geospiza fortis. Proteins placed by automatic annotation (unreviewed entries).

Sub-pathway: (S)-allantoin from urate
Step 1 of 3: factor independent urate hydroxylase (EC 1.7.3.3). Genes: LOC102040716 (A0A6I9HHY4)
  urate + O2 + H2O = 5-hydroxyisourate + H2O2 [RHEA:21368]

Pathway: urate degradation (purine metabolism) in Geospiza fortis.
